RNA processing > RNA chaperone activities > RNA chaperone (RZ1)
Durio zibethinus, MapMan bin assignment (PLAZA 5.0)

Identifier: 16.7.2
Parent bin: RNA processing > RNA chaperone activities

Genes assigned to this bin (1):
- Duzib114G0897
